L-histidine biosynthesis in Lihuaxuella thermophila

Class: Amino-acid biosynthesis. Proteins placed by automatic annotation (unreviewed entries).

Sub-pathway: L-histidine from 5-phospho-alpha-D-ribose 1-diphosphate
Step 1 of 9: ATP phosphoribosyltransferase (EC 2.4.2.17). Genes: hisG (SAMN05444955_11292, A0A1H8GV51)
  1-(5-phospho-beta-D-ribosyl)-ATP + diphosphate = 5-phospho-alpha-D-ribose 1-diphosphate + ATP [RHEA:18473]
Step 3 of 9: phosphoribosyl-AMP cyclohydrolase (EC 3.5.4.19); phosphoribosyl-ATP diphosphatase (EC 3.6.1.31). Genes: hisI (SAMN05444955_11298, A0A1H8GWQ1)
  1-(5-phospho-beta-D-ribosyl)-5'-AMP + H2O = 1-(5-phospho-beta-D-ribosyl)-5-[(5-phospho-beta-D-ribosylamino)methylideneamino]imidazole-4-carboxamide [RHEA:20049]
  1-(5-phospho-beta-D-ribosyl)-ATP + H2O = 1-(5-phospho-beta-D-ribosyl)-5'-AMP + diphosphate + H(+) [RHEA:22828]
Step 4 of 9: 1-(5-phosphoribosyl)-5-[(5-phosphoribosylamino)methylideneamino]imidazole-4-carboxamide isomerase (EC 5.3.1.16). Genes: hisA (SAMN05444955_11296, A0A1H8GXX4)
  1-(5-phospho-beta-D-ribosyl)-5-[(5-phospho-beta-D-ribosylamino)methylideneamino]imidazole-4-carboxamide = 5-[(5-phospho-1-deoxy-D-ribulos-1-ylimino)methylamino]-1-(5-phospho-beta-D-ribosyl)imidazole-4-carboxamide [RHEA:15469]
Step 5 of 9: imidazole glycerol-phosphate synthase (EC 4.3.2.10). Genes: hisF (SAMN05444955_11297, A0A1H8GVY9)
  5-[(5-phospho-1-deoxy-D-ribulos-1-ylimino)methylamino]-1-(5-phospho-beta-D-ribosyl)imidazole-4-carboxamide + L-glutamine = D-erythro-1-(imidazol-4-yl)glycerol 3-phosphate + 5-amino-1-(5-phospho-beta-D-ribosyl)imidazole-4-carboxamide + L-glutamate + H(+) [RHEA:24793]
Step 5 of 9: imidazole glycerol-phosphate synthase (EC 4.3.2.10); glutaminase (EC 3.5.1.2). Genes: hisH (SAMN05444955_11295, A0A1H8GXV1)
  5-[(5-phospho-1-deoxy-D-ribulos-1-ylimino)methylamino]-1-(5-phospho-beta-D-ribosyl)imidazole-4-carboxamide + L-glutamine = D-erythro-1-(imidazol-4-yl)glycerol 3-phosphate + 5-amino-1-(5-phospho-beta-D-ribosyl)imidazole-4-carboxamide + L-glutamate + H(+) [RHEA:24793]
  L-glutamine + H2O = L-glutamate + NH4(+) [RHEA:15889]
Step 6 of 9: imidazoleglycerol-phosphate dehydratase (EC 4.2.1.19). Genes: hisB (SAMN05444955_11294, A0A1H8GWG7)
  D-erythro-1-(imidazol-4-yl)glycerol 3-phosphate = 3-(imidazol-4-yl)-2-oxopropyl phosphate + H2O [RHEA:11040]
Step 7 of 9: histidinol-phosphate transaminase (EC 2.6.1.9). Genes: hisC (SAMN05444955_10877, A0A1H8F9N2), hisC (SAMN05444955_11355, A0A1H8H791)
  L-histidinol phosphate + 2-oxoglutarate = 3-(imidazol-4-yl)-2-oxopropyl phosphate + L-glutamate [RHEA:23744]
Step 9 of 9: histidinol dehydrogenase (EC 1.1.1.23). Genes: hisD (SAMN05444955_11293, A0A1H8GVK3)
  L-histidinol + 2 NAD(+) + H2O = L-histidine + 2 NADH + 3 H(+) [RHEA:20641]

Not placed at a step:
Other members. Genes: hisZ (SAMN05444955_11291, A0A1H8GWY4)
